DMXL2: predicted functional interactions
Reactome functional interaction network. Organism: Homo sapiens.

DMXL2 has a predicted functional interaction (classifier score) with ATP6V1B2 (0.89), ATP6V1F (0.93), ATP6V1H (0.89), DMXL1 (0.88), WDR7 (0.92).